One subsystem of phaeogem Pylaiella littoralis, a genome-scale metabolic model of Pylaiella littoralis: 6 reactions and 8 genes.

1. 5alpha-cholest-7-en-3beta-ol, NADH:oxygen 5-oxidoreductase
   lathosterol + 2 a ferrocytochrome b5 + dioxygen + 2 H+ -> 7-dehydrocholesterol + 2 a ferricytochrome b5 + 2 H2O  (cytosol)
   Genes: (P_littoralis_Contig180_98_1) or (P_littoralis_Contig149_38_1)

2. Cholesterol:NADP+ delta7-oxidoreductase
   7-dehydrocholesterol + NADPH + H+ -> cholesterol + NADP+  (cytosol)
   Genes: (P_littoralis_Contig454_32_1) or (P_littoralis_Contig46_169_1)

3. 24,25-dihydrolanosterol 14-demethylase
   24,25-dihydrolanosterol + 3 dioxygen + 3 a reduced [NADPH-hemoprotein reductase] -> 4,4-dimethyl-5-α-cholesta-8,14-dien-3-β-ol + formate + 4 H2O + 3 an oxidized [NADPH-hemoprotein reductase] + H+  (cytosol)
   Genes: P_littoralis_Contig65_22_3

4. RXN66-14
   H+ + 4,4-dimethyl-5-α-cholesta-8,14-dien-3-β-ol + NADPH -> 4,4-dimethyl-5α-cholesta-8-en-3β-ol + NADP+  (cytosol)
   Genes: (P_littoralis_Contig43_153_1) or (P_littoralis_Contig31_41_1)

5. C-4 methylsterol oxidase
   4,4-dimethyl-5α-cholesta-8-en-3β-ol + 3 dioxygen + 6 a ferrocytochrome b5 + 5 H+ -> 4α-carboxy-4β-methyl-5α-cholesta-8-en-3β-ol + 6 a ferricytochrome b5 + 4 H2O  (cytosol)
   Genes: P_littoralis_Contig99_100_2

6. 4α-methyl-cholesta-8-enol 4- monooxygenase
   4α-methyl-5α-cholesta-8-en-3-ol + 3 dioxygen + 6 a ferrocytochrome b5 + 5 H+ -> 4α-carboxy-5α-cholesta-8-en-3β-ol + 6 a ferricytochrome b5 + 4 H2O  (cytosol)
   Genes: P_littoralis_Contig99_100_2

Subsystem: cholesterol biosynthesis II (via 24,25-dihydrolanosterol)